A KEGG organism pathway
Organism: Aerococcus loyolae (Prokaryotes > Bacteria > Bacilli > Aerococcus)
Derived from the reference map by orthology, which does not show that the pathway is active here.

Reaction sequence 1
Step 1: Pantothenate => D-4'-Phosphopantothenate. ATP + Pantothenate <=> ADP + D-4'-Phosphopantothenate (R03018, EC 2.7.1.33). Catalysed by type I pantothenate kinase: coaA (CJ190_003835).
Step 2: D-4'-Phosphopantothenate => (R)-4'-Phosphopantothenoyl-L-cysteine. CTP + D-4'-Phosphopantothenate + L-Cysteine <=> CMP + Diphosphate + (R)-4'-Phosphopantothenoyl-L-cysteine (R04231, EC 6.3.2.5). Catalysed by phosphopantothenoylcysteine decarboxylase / phosphopantothenate---cysteine ligase: coaBC (CJ190_002085).
Step 3: (R)-4'-Phosphopantothenoyl-L-cysteine => Pantetheine 4'-phosphate. (R)-4'-Phosphopantothenoyl-L-cysteine <=> Pantetheine 4'-phosphate + CO2 (R03269, EC 4.1.1.36). Catalysed by phosphopantothenoylcysteine decarboxylase / phosphopantothenate---cysteine ligase: coaBC.
Step 4: Pantetheine 4'-phosphate <=> Dephospho-CoA. ATP + Pantetheine 4'-phosphate <=> Diphosphate + Dephospho-CoA (R03035, EC 2.7.7.3). Catalysed by pantetheine-phosphate adenylyltransferase: coaD (CJ190_001855).
Step 5: Dephospho-CoA => CoA. ATP + Dephospho-CoA <=> ADP + CoA (R00130, EC 2.7.1.24). Catalysed by dephospho-CoA kinase: coaE (CJ190_002680).

Further reactions
2-Dehydropantoate <=> (R)-Pantoate. (R)-Pantoate + NADP+ <=> 2-Dehydropantoate + NADPH + H+ (R02472, EC 1.1.1.169). Catalysed by 2-dehydropantoate 2-reductase: CJ190_007615.
3-Aminopropanal => beta-Alanine. 3-Aminopropanal + NAD+ + H2O <=> beta-Alanine + NADH + H+ (R00904, EC 1.2.1.3). Catalysed by aldehyde dehydrogenase (NAD+): CJ190_001080, CJ190_004340.
CoA + Apo-[acyl-carrier protein] => Acyl-carrier protein + Adenosine 3',5'-bisphosphate. CoA + Apo-[acyl-carrier protein] <=> Adenosine 3',5'-bisphosphate + Acyl-carrier protein (R01625, EC 2.7.8.7). Catalysed by holo-[acyl-carrier protein] synthase: acpS (CJ190_007460).
Pantetheine => Pantetheine 4'-phosphate. ATP + Pantetheine <=> ADP + Pantetheine 4'-phosphate (R02971, EC 2.7.1.33). Catalysed by type I pantothenate kinase: coaA.
N-((R)-Pantothenoyl)-L-cysteine => (R)-4'-Phosphopantothenoyl-L-cysteine. ATP + N-((R)-Pantothenoyl)-L-cysteine <=> ADP + (R)-4'-Phosphopantothenoyl-L-cysteine (R04391, EC 2.7.1.33). Catalysed by type I pantothenate kinase: coaA.

The pathway described above: Pantothenate and CoA biosynthesis - Aerococcus loyolae
KEGG pathway aloy00770
Class: Metabolism > Metabolism of cofactors and vitamins

Modules complete in this genome
Coenzyme A biosynthesis, pantothenate => CoA (M00120)
